RNA degradation - Candidatus Planktophila sulfonica
KEGG pathway psuf03018
Organism: Candidatus Planktophila sulfonica (Prokaryotes > Bacteria > Actinomycetota > Planktophila)
Derived from the reference map by orthology, which does not show that the pathway is active here.
Class: Genetic Information Processing > Folding, sorting and degradation

## Genes
- A1sIA56_04630: ribonuclease E [K08300; EC 3.1.26.12]
- A1sIA56_00695: enolase [K01689; EC 4.2.1.11]
- A1sIA56_04400: polyribonucleotide nucleotidyltransferase [K00962; EC 2.7.7.8]
- A1sIA56_01215: transcription termination factor Rho [K03628]
- A1sIA56_04360: ribonuclease J [K12574; EC 3.1.-.-]
- A1sIA56_00025: molecular chaperone DnaK [K04043]
- A1sIA56_00445: chaperonin GroEL [K04077; EC 5.6.1.7]
- A1sIA56_05345: chaperonin GroEL [K04077; EC 5.6.1.7]
- A1sIA56_01810: polyphosphate kinase [K00937; EC 2.7.4.1]
- A1sIA56_06820: poly(A) polymerase [K00974; EC 2.7.7.72, 3.1.3.-, 3.1.4.-]
